Pentose and glucuronate interconversions in Bifidobacterium longum subsp longum NCIMB8809
Subsystem of AGORA2 Bifidobacterium longum subsp longum NCIMB8809, a genome-scale metabolic model of Bifidobacterium longum subsp longum NCIMB8809, version 2.01. It holds 4 reactions and 4 genes.

1. L-arabinitol:NADP oxidoreductase (ABTOXy), EC 1.1.1.21
   L-arabinitol + NADP+ <=> L-arabinose + H+ + NADPH  (cytosol)
   Genes: Bifidobacterium_longum_subsp_longum_NCIMB8809__.RAST.CDS.1262

2. L-arabinose isomerase (ARAI), EC 5.3.1.4
   L-arabinose <=> L-Ribulose  (cytosol)
   Genes: Bifidobacterium_longum_subsp_longum_NCIMB8809__.RAST.CDS.329

3. L-ribulose-phosphate 4-epimerase (RBP4E), EC 5.1.3.4
   L-Ribulose 5-phosphate <=> D-xylulose 5-phosphate(2-)  (cytosol)
   Genes: Bifidobacterium_longum_subsp_longum_NCIMB8809__.RAST.CDS.328

4. xylose isomerase (XYLI1), EC 5.3.1.5
   aldehydo-D-xylose <=> D-xylulose  (cytosol)
   Genes: Bifidobacterium_longum_subsp_longum_NCIMB8809__.RAST.CDS.1546